Organism: Luteimonas aestuarii. Proteins placed by automatic annotation (unreviewed entries).

Sub-pathway: L-methionine from S-methyl-5-thio-alpha-D-ribose 1-phosphate
Step 1 of 6: S-methyl-5-thioribose-1-phosphate isomerase (EC 5.3.1.23). Genes: mtnA (E2F46_13725, A0A4R5TLR3)
  5-(methylsulfanyl)-alpha-D-ribose 1-phosphate = 5-(methylsulfanyl)-D-ribulose 1-phosphate [RHEA:19989]
  5-deoxy-alpha-D-ribose 1-phosphate = 5-deoxy-D-ribulose 1-phosphate [RHEA:61296]
Step 2 of 6: methylthioribulose 1-phosphate dehydratase (EC 4.2.1.109). Genes: mtnB (E2F46_14040, A0A4R5TLI8)
  5-(methylsulfanyl)-D-ribulose 1-phosphate = 5-methylsulfanyl-2,3-dioxopentyl phosphate + H2O [RHEA:15549]
Step 3 of 6: acireductone synthase (EC 3.1.3.77). Genes: mtnC (E2F46_14030, A0A4V3ALE6)
  5-methylsulfanyl-2,3-dioxopentyl phosphate + H2O = 1,2-dihydroxy-5-(methylsulfanyl)pent-1-en-3-one + phosphate [RHEA:21700]
Step 5 of 6: acireductone dioxygenase (Ni(2+)-requiring) (EC 1.13.11.53); acireductone dioxygenase (Fe(2+)-requiring) (EC 1.13.11.54). Genes: mtnD (E2F46_14035, A0A4R5TQB6)
  1,2-dihydroxy-5-(methylsulfanyl)pent-1-en-3-one + O2 = 3-(methylsulfanyl)propanoate + CO + formate + 2 H(+) [RHEA:14161]
  1,2-dihydroxy-5-(methylsulfanyl)pent-1-en-3-one + O2 = 4-methylsulfanyl-2-oxobutanoate + formate + 2 H(+) [RHEA:24504]

Pathway: L-methionine biosynthesis via salvage pathway (amino-acid biosynthesis) in Luteimonas aestuarii.
